Organism: Rattus norvegicus (translated from human by orthology)

Regulation collected from pathway and interaction resources:
A6K3X6 acts on [this gene product] [Cellinker; PMID 32589946]
Cd79a acts on [this gene product] [Cellinker; PMID 32589946]
Ceacam20 acts on [this gene product] [Cellinker; PMID 32589946]
Kir3dl1 (Killer cell immunoglobulin-like receptor 3DL1) acts on [this gene product] [Cellinker; PMID 32589946]
Lvrn acts on [this gene product] [Cellinker; PMID 32589946]
Ntm acts on [this gene product] [Cellinker; PMID 32589946]
Trem1 acts on [this gene product] [Cellinker; PMID 32589946]
A0A0G2JSI8 regulates transcription of [this gene product] [HTRIdb; PMID 20610535]

Target: A6JG66
Identifier: A6JG66